L-threonine biosynthesis in Mariniblastus fucicola

Class: Amino-acid biosynthesis. Proteins placed by automatic annotation (unreviewed entries).

Sub-pathway: L-threonine from L-aspartate
Step 1 of 5: aspartate kinase (EC 2.7.2.4). Genes: ask (MFFC18_10890, A0A5B9P4M5)
  L-aspartate + ATP = 4-phospho-L-aspartate + ADP [RHEA:23776]
Step 2 of 5: aspartate-semialdehyde dehydrogenase (EC 1.2.1.11). Genes: asd (MFFC18_41920, A0A5B9PD84)
  L-aspartate 4-semialdehyde + phosphate + NADP(+) = 4-phospho-L-aspartate + NADPH + H(+) [RHEA:24284]
Step 3 of 5: homoserine dehydrogenase (EC 1.1.1.3). Genes: hom (MFFC18_36540, A0A5B9PG60)
  L-homoserine + NADP(+) = L-aspartate 4-semialdehyde + NADPH + H(+) [RHEA:15761]
